# RNA processing > mRNA sequestration > mRNA endoribonuclease (G3BP)

Organism: Arabidopsis thaliana
Source: MapMan bin assignment (PLAZA 5.0)

Genes assigned to this bin (9):
AT1G69250, AT3G07250, AT3G55540, AT2G03640, AT5G48650, AT5G43960, AT3G25150, AT1G13730, AT5G60980

Identifier: 16.8.1
Parent bin: RNA processing > mRNA sequestration
